Protein modification > lipidation > glycophosphatidylinositol (GPI) anchor addition > GPI transamidase complex > component PIG-S
Vanilla planifolia, MapMan bin assignment (PLAZA 5.0)

Identifier: 18.3.4.2.2
Parent bin: Protein modification > lipidation > glycophosphatidylinositol (GPI) anchor addition > GPI transamidase complex

Genes assigned to this bin (2):
- HPP92_001410
- HPP92_001419
